Heme O biosynthesis in Flagellimonas hymeniacidonis

Class: Porphyrin-containing compound metabolism. Proteins placed by automatic annotation (unreviewed entries).

Sub-pathway: heme O from protoheme
Step 1 of 1: heme o synthase (EC 2.5.1.141). Genes: cyoE (FVB32_01885, A0A5C8V6X3)
  heme b + (2E,6E)-farnesyl diphosphate + H2O = Fe(II)-heme o + diphosphate [RHEA:28070]
